Organism: Halogeometricum pallidum JCM 14848. Proteins placed by automatic annotation (unreviewed entries).

Sub-pathway: FAD from FMN
Step 1 of 1: FAD synthase (EC 2.7.7.2). Genes: ribL (C474_19254, M0CVD6)
  FMN + ATP + H(+) = FAD + diphosphate [RHEA:17237]

Pathway: FAD biosynthesis (cofactor biosynthesis) in Halogeometricum pallidum JCM 14848.
